Nitrogen metabolism - Phyllobacterium sp. 628
KEGG pathway phyl00910
Organism: Phyllobacterium sp. 628 (Prokaryotes > Bacteria > Alphaproteobacteria > Phyllobacterium)
Derived from the reference map by orthology, which does not show that the pathway is active here.
Class: Metabolism > Energy metabolism

The biological process of the nitrogen cycle is a complex interplay among different microorganisms catalyzing different reactions, where nitrogen is found in various oxidation states ranging from +5 in nitrate to -3 in ammonia. The core nitrogen cycle involves four reduction pathways and two oxidation pathways. Nitrogen fixation is the process of reducing atmospheric molecular nitrogen to ammonia, a biologically useful reduced form incorporated into amino acids and other vital compounds. The ability of fixing atmospheric nitrogen by the nitrogenase enzyme complex is present in restricted prokaryotes (diazotrophs). The other reduction pathways are assimilatory nitrate reduction and dissimilatory nitrate reduction both for conversion to ammonia, and denitrification. Denitrification is a respiration in which nitrate or nitrite is reduced as a terminal electron acceptor under low oxygen or anoxic conditions, producing gaseous nitrogen compounds (N2, NO and N2O) to the atmosphere. The two oxidation pathways are nitrification and anaerobic ammonium oxidation (anammox). Nitrification is the oxidation of ammonia (NH3) with oxygen into nitrite followed by the oxidation of nitrite into nitrate. The first step is performed by ammonia-oxidizing microorganisms (e.g., Nitrosomonas and Nitrosococcus) and the second step by nitrite-oxidizing microorganisms (e.g., Nitrobacter). Anammox is a biochemical process of oxidizing ammonium (NH4+) into dinitrogen gas (N2) using nitrite as an electron acceptor. It occurs in the anammoxosome, a membrane bound compartment inside the cytoplasm, of anammox bacteria (e.g., Planctomycetes).

Assimilatory nitrate reduction, nitrate => ammonia (module M00531, complete in this genome):
(1) Nitrate <=> Nitrite. Nitrite + Acceptor + H2O <=> Nitrate + Reduced acceptor (R00798, EC 1.7.99.-). Catalysed by assimilatory nitrate reductase catalytic subunit: HB779_00095.
(2) Nitrite => Ammonia. Ammonia + 3 NAD+ + 2 H2O <=> Nitrite + 3 NADH + 3 H+ (R00787, EC 1.7.1.4). Catalysed by nitrite reductase [NAD(P)H] small subunit: nirD (HB779_00100); nitrite reductase [NAD(P)H] large subunit: HB779_00105. Alternatively: Ammonia + 3 NADP+ + 2 H2O <=> Nitrite + 3 NADPH + 3 H+ (R00789, EC 1.7.1.4). Catalysed by nitrite reductase [NAD(P)H] small subunit: nirD; nitrite reductase [NAD(P)H] large subunit: HB779_00105.

Further reactions:
Ammonia => L-Glutamine. ATP + L-Glutamate + Ammonia <=> ADP + Orthophosphate + L-Glutamine (R00253, EC 6.3.1.2). Catalysed by glutamine synthetase: HB779_08495, glnA (HB779_14535), HB779_20110, HB779_24475.
L-Glutamate <=> Ammonia. L-Glutamate + NAD+ + H2O <=> 2-Oxoglutarate + Ammonia + NADH + H+ (R00243, EC 1.4.1.2). Catalysed by glutamate dehydrogenase: HB779_03535.
L-Glutamate <=> Ammonia. L-Glutamate + NADP+ + H2O <=> 2-Oxoglutarate + Ammonia + NADPH + H+ (R00248, EC 1.4.1.13). Catalysed by glutamate synthase (NADPH) large chain: gltB (HB779_20315); glutamate synthase (NADPH) small chain: HB779_20310.
L-Glutamine => L-Glutamate. 2 L-Glutamate + NADP+ <=> L-Glutamine + 2-Oxoglutarate + NADPH + H+ (R00114, EC 1.4.1.13). Catalysed by glutamate synthase (NADPH) large chain: gltB; glutamate synthase (NADPH) small chain: HB779_20310.
CO2 => HCO3-. HCO3- + H+ <=> CO2 + H2O (R10092, EC 4.2.1.1). Catalysed by carbonic anhydrase: HB779_03570, can (HB779_21755).
2-Nitropropane => Nitrite. Ethylnitronate + Oxygen + Reduced FMN <=> Acetaldehyde + Nitrite + FMN + H2O (R00025, EC 1.13.12.16). Catalysed by nitronate monooxygenase: HB779_07945.

Other genes on the map:
HB779_00120: ABC transporter substrate-binding protein [K15576]
ntrB (HB779_00115): nitrate/nitrite transport system permease protein [K15577]
HB779_00110: ABC transporter ATP-binding protein [K15578; EC 7.3.2.4]

Modules complete in this genome:
Assimilatory nitrate reduction, nitrate => ammonia (M00531)
